EMBL GEMs Isoptericola dokdonensis DS 3: Sterol Biosynthesis
Organism: Isoptericola dokdonensis DS 3
6 reactions and 3 genes.
The model file names no subsystems; reactions are grouped by the subsystem or pathway that their identifiers have in BiGG, VMH, KEGG or MetaCyc, so a group may be only a fragment of its pathway.

1. Mevalonate kinase  atp, EC 2.7.1.36
   ATP + R Mevalonate -> ADP + H+ + R 5 Phosphomevalonate  (cytosol)
   Genes: WP_083972783.1

2. Phosphomevalonate kinase, EC 2.7.4.2
   ATP + R 5 Phosphomevalonate -> ADP + R 5 Diphosphomevalonate  (cytosol)
   Genes: WP_068201005.1

3. Diphosphomevalonate decarboxylase, EC 4.1.1.33
   ATP + R 5 Diphosphomevalonate -> ADP + CO2 + Isopentenyl diphosphate + Phosphate  (cytosol)
   Genes: WP_068201007.1

4. Mevalonate kinase  ctp, EC 2.7.1.36
   CTP + R Mevalonate -> CDP + H+ + R 5 Phosphomevalonate  (cytosol)
   Genes: WP_083972783.1

5. Mevalonate kinase  gtp, EC 2.7.1.36
   GTP + R Mevalonate -> GDP + H+ + R 5 Phosphomevalonate  (cytosol)
   Genes: WP_083972783.1

6. Mevalonate kinase  utp, EC 2.7.1.36
   UTP + R Mevalonate -> H+ + UDP + R 5 Phosphomevalonate  (cytosol)
   Genes: WP_083972783.1